Fatty acid beta-oxidation in Dyadobacter psychrotolerans

Class: Lipid metabolism. Proteins placed by automatic annotation (unreviewed entries).

Member: 3-hydroxyacyl-CoA dehydrogenase (EC 1.1.1.35). Genes: E0F88_22810 (A0A4R5DKM0)
  a (3S)-3-hydroxyacyl-CoA + NAD(+) = a 3-oxoacyl-CoA + NADH + H(+) [RHEA:22432]
